Organism: Streptomyces nanshensis. Proteins placed by automatic annotation (unreviewed entries).

Sub-pathway: L-leucine from 3-methyl-2-oxobutanoate
Step 1 of 4: 2-isopropylmalate synthase (EC 2.3.3.13). Genes: leuA (AN218_25920, A0A1E7KXB2), leuA (AN221_33785, A0A1E7LKD3)
  3-methyl-2-oxobutanoate + acetyl-CoA + H2O = (2S)-2-isopropylmalate + CoA + H(+) [RHEA:21524]
Step 2 of 4: 3-isopropylmalate dehydratase (EC 4.2.1.33). Genes: leuC (AN218_04365, A0A1E7LAN3), leuD (AN218_04360, A0A1E7LAT3), leuC (AN221_00605, A0A1E7M2A8), leuD (AN221_00600, A0A1E7M2B8)
  (2R,3S)-3-isopropylmalate = (2S)-2-isopropylmalate [RHEA:32287]
Step 3 of 4: 3-isopropylmalate dehydrogenase (EC 1.1.1.85). Genes: leuB (AN218_14200, A0A1E7L4V8), leuB (AN221_17860, A0A1E7LSU3)
  (2R,3S)-3-isopropylmalate + NAD(+) = 4-methyl-2-oxopentanoate + CO2 + NADH [RHEA:32271]
Step 4 of 4: branched-chain-amino-acid transaminase (EC 2.6.1.42). Genes: AN221_17865 (A0A1E7LSX3)
  L-leucine + 2-oxoglutarate = 4-methyl-2-oxopentanoate + L-glutamate [RHEA:18321]
  L-isoleucine + 2-oxoglutarate = (S)-3-methyl-2-oxopentanoate + L-glutamate [RHEA:24801]
  L-valine + 2-oxoglutarate = 3-methyl-2-oxobutanoate + L-glutamate [RHEA:24813]
Step 4 of 4: branched-chain-amino-acid transaminase (EC 2.6.1.42). Genes: AN218_14205 (A0A1E7L4P6)
  L-isoleucine + 2-oxoglutarate = (S)-3-methyl-2-oxopentanoate + L-glutamate [RHEA:24801]
  L-leucine + 2-oxoglutarate = 4-methyl-2-oxopentanoate + L-glutamate [RHEA:18321]
  L-valine + 2-oxoglutarate = 3-methyl-2-oxobutanoate + L-glutamate [RHEA:24813]

Pathway: L-leucine biosynthesis (amino-acid biosynthesis) in Streptomyces nanshensis.
